Tryptophan metabolism in Sulfobacillus acidophilus (strain ATCC 700253 / DSM 10332 / NAL)
Subsystem of Path2Models BMID000000140616, a genome-scale metabolic model of Sulfobacillus acidophilus (strain ATCC 700253 / DSM 10332 / NAL). It holds 14 reactions and 27 genes.
The model assigns no subsystems; reactions are grouped by the KEGG pathway of their KEGG reaction, so a group may be only a fragment of its pathway. Arrows are two-way because the pipeline did not curate directions.

1. (S)-3-Hydroxybutanoyl-CoA hydro-lyase (MNXR1863_i), EC 4.2.1.-, 4.2.1.116, 4.2.1.17, 4.2.1.55
   H2O + crotonoyl-CoA(4-) <=> (S)-3-hydroxybutanoyl-CoA(4-)  (intracellular)
   Genes: Sulac_2952 or Sulac_3310 or MetaCyc_GHYT_95_MONOMER or MetaCyc_GHYT_1297_MONOMER or MetaCyc_GHYT_1857_MONOMER or MetaCyc_GHYT_1880_MONOMER or MetaCyc_GHYT_3368_MONOMER
   KEGG R03026

2. (S)-3-Hydroxybutanoyl-CoA:NAD+ oxidoreductase (MNXR2899_i), EC 1.1.1.157, 1.1.1.211, 1.1.1.35
   H(+) + NADH(2-) + acetoacetyl-CoA(4-) <=> (S)-3-hydroxybutanoyl-CoA(4-) + NAD(+)  (intracellular)
   Genes: Sulac_1366 or Sulac_2687 or Sulac_3495
   KEGG R01975

3. 2-oxoadipate dehydrogenase complex (MNXR103_i), EC 1.2.1.52, 1.2.4.2, 1.8.1.4, 2.3.1.61
   CoA + 2-oxoadipate(2-) + NAD(+) <=> NADH(2-) + CO(2) + glutaryl-CoA(5-)  (intracellular)
   Genes: Sulac_1827
   KEGG R01933

4. Glutaryl-CoA:(acceptor) 2,3-oxidoreductase (decarboxylating) (MNXR58248_i), EC 1.3.8.6, 1.3.99.7
   CO(2) + crotonoyl-CoA(4-) + a reduced electron-transfer flavoprotein <=> Electron-transferring flavoprotein + glutaryl-CoA(5-)  (intracellular)
   Genes: Sulac_2059
   KEGG R02488

5. 2-Aminomuconate semialdehyde:NAD+ 6-oxidoreductase (MNXR30698_i), EC 1.2.1.32
   H2O + 2-aminomuconic 6-semialdehyde + NAD(+) <=> 2 H(+) + NADH(2-) + 2-Aminomuconate  (intracellular)
   Genes: Sulac_2993
   KEGG R03889

6. Acetyl-CoA:acetyl-CoA C-acetyltransferase (MNXR341_i), EC 2.3.1.16, 2.3.1.9
   CoA + acetoacetyl-CoA(4-) <=> 2 acetyl-CoA(4-)  (intracellular)
   Genes: Sulac_2038 or Sulac_2688 or Sulac_3203
   KEGG R00238

7. 3-Hydroxy-L-kynurenine hydrolase (MNXR2978_i), EC 3.7.1.3
   H2O + 3-hydroxy-L-kynurenine zwitterion <=> H(+) + L-alanine zwitterion + 3-hydroxyanthranilate  (intracellular)
   Genes: Sulac_0080 or MetaCyc_GHYT_83_MONOMER
   KEGG R02668

8. 3-Hydroxyanthranilate:oxygen 3,4-oxidoreductase (decyclizing) (MNXR153_i), EC 1.13.11.6
   H(+) + cis,cis-2-amino-3-(3-oxoprop-1-enyl)but-2-enedioate <=> 3-hydroxyanthranilate + dioxygen  (intracellular)
   KEGG R02665

9. L-Kynurenine,NADPH:oxygen oxidoreductase (3-hydroxylating) (MNXR3185_i), EC 1.14.13.9
   H2O + NADP(+) + 3-hydroxy-L-kynurenine zwitterion <=> H(+) + L-kynurenine zwitterion + dioxygen + NADPH  (intracellular)
   KEGG R01960

10. L-Kynurenine hydrolase (MNXR3184_i), EC 3.7.1.3
   H2O + L-kynurenine zwitterion <=> H(+) + anthranilate + L-alanine zwitterion  (intracellular)
   Genes: Sulac_0080 or MetaCyc_GHYT_83_MONOMER
   KEGG R00987

11. Formylkynurenine hydrolase (MNXR3226_i), EC 3.7.1.3
   H(+) + N-formylanthranilate + L-alanine zwitterion <=> N-formyl-L-kynurenine zwitterion + H2O  (intracellular)
   Genes: Sulac_0080
   KEGG R03936

12. Indole-3-acetamide amidohydrolase (MNXR55042_i), EC 3.5.1.4
   H2O + indole-3-acetamide <=> NH4(+) + indole-3-acetate  (intracellular)
   Genes: Sulac_1420 or Sulac_2307 or MetaCyc_GHYT_86_MONOMER or MetaCyc_GHYT_1464_MONOMER or MetaCyc_GHYT_2046_MONOMER or MetaCyc_GHYT_2245_MONOMER or MetaCyc_GHYT_2353_MONOMER or MetaCyc_GHYT_3008_MONOMER
   KEGG R03096

13. 3-Indoleacetonitrile aminohydrolase (MNXR3912_i), EC 3.5.5.1
   H(+) + indole-3-acetonitrile + 2 H2O <=> H(+) + NH4(+) + indole-3-acetate  (intracellular)
   Genes: MetaCyc_GHYT_3522_MONOMER
   KEGG R03093

14. R04293 (MNXR4558_i)
   H2O + quinolinate(2-) <=> cis,cis-2-amino-3-(3-oxoprop-1-enyl)but-2-enedioate  (intracellular)
   KEGG R04293

Genes: Sulac_2952, Sulac_3310, MetaCyc_GHYT_95_MONOMER, MetaCyc_GHYT_1297_MONOMER, MetaCyc_GHYT_1857_MONOMER, MetaCyc_GHYT_1880_MONOMER, MetaCyc_GHYT_3368_MONOMER, Sulac_2038, Sulac_2688, Sulac_3203, Sulac_2059, Sulac_1827, Sulac_2993, Sulac_0080, MetaCyc_GHYT_83_MONOMER, Sulac_1420, Sulac_2307, MetaCyc_GHYT_86_MONOMER, MetaCyc_GHYT_1464_MONOMER, MetaCyc_GHYT_2046_MONOMER, MetaCyc_GHYT_2245_MONOMER, MetaCyc_GHYT_2353_MONOMER, MetaCyc_GHYT_3008_MONOMER, Sulac_1366, Sulac_2687, Sulac_3495, MetaCyc_GHYT_3522_MONOMER